Organism: Rattus norvegicus (translated from human by orthology)
Evidence: text mining, prediction, high-throughput screens or automatic expansion of pathway diagrams; not curated as such by hand

Text-mined or predicted regulation:
Transcription factors without a cited paper, each regulates transcription of [this gene product]: A0A8I5ZMQ8, Egr1, Ets1, Fos, Foxp1, Hnf4a, Mitf, Prdm14, Spi1, Tal1 [PAZAR, DoRothEA confidence D]; Foxj2 [ReMap, DoRothEA confidence D]; Gata2 [ARACNe-GTEx, PAZAR, DoRothEA confidence D]

Target: A6I4B3
Identifier: A6I4B3